Threonine biosynthesis in Acidimicrobium ferrooxidans DSM 10331

Genome GCF_000023265.1 (Actinomycetota); 3 of 3 orthologous groups present.

- ThrB, Homoserine kinase (COG0083; EC 2.7.1.39): AFER_RS03340 (WP_015798099.1, 311 aa)
  L-homoserine + ATP = O-phospho-L-homoserine + ADP + H(+)
- SrkA, Homoserine kinase (COG2334; EC 2.7.1.39): AFER_RS05460 (WP_015798489.1, 333 aa)
  L-homoserine + ATP = O-phospho-L-homoserine + ADP + H(+)
- ThrC, Threonine synthase (COG0498; EC 4.2.3.1): AFER_RS09355 (WP_015799203.1, 356 aa), AFER_RS09545 (WP_015799239.1, 414 aa)
  O-phospho-L-homoserine + H2O = L-threonine + phosphate
